Menaquinone biosynthesis in Dyadobacter sediminis

Class: Quinol/quinone metabolism. Proteins placed by automatic annotation (unreviewed entries).

Sub-pathway: menaquinol from 1,4-dihydroxy-2-naphthoate
Step 1 of 2: 1,4-dihydroxy-2-naphthoate polyprenyltransferase (EC 2.5.1.74). Genes: menA (FEM55_10065, A0A5R9KEN2)
  an all-trans-polyprenyl diphosphate + 1,4-dihydroxy-2-naphthoate + H(+) = a 2-demethylmenaquinol + CO2 + diphosphate [RHEA:26478]
Step 2 of 2: demethylmenaquinone methyltransferase (EC 2.1.1.163). Genes: ubiE (FEM55_23010, A0A5R9K747)
  a 2-demethylmenaquinol + S-adenosyl-L-methionine = a menaquinol + S-adenosyl-L-homocysteine + H(+) [RHEA:42640]

Not placed at a step:
Member: 2-succinyl-5-enolpyruvyl-6-hydroxy-3-cyclohexene-1-carboxylic-acid synthase (EC 2.2.1.9). Genes: menD (FEM55_03590, A0A5R9KJI7)
  isochorismate + 2-oxoglutarate + H(+) = 5-enolpyruvoyl-6-hydroxy-2-succinyl-cyclohex-3-ene-1-carboxylate + CO2 [RHEA:25593]
Member: 1,4-dihydroxy-2-naphthoyl-CoA synthase (EC 4.1.3.36). Genes: menB (FEM55_06535, A0A5R9KL52)
  2-succinylbenzoyl-CoA + H(+) = 1,4-dihydroxy-2-naphthoyl-CoA + H2O [RHEA:26562]
